Organism: Stecheria intestinalis. Proteins placed by automatic annotation (unreviewed entries).

Member: molybdopterin molybdotransferase (EC 2.10.1.1). Genes: FYJ51_03815 (A0A7X2TFC2)
  adenylyl-molybdopterin + molybdate = Mo-molybdopterin + AMP + H(+) [RHEA:35047]
Member: GTP 3',8-cyclase (EC 4.1.99.22). Genes: moaA (FYJ51_03825, A0A7X2NR60)
  GTP + AH2 + S-adenosyl-L-methionine = (8S)-3',8-cyclo-7,8-dihydroguanosine 5'-triphosphate + 5'-deoxyadenosine + L-methionine + A + H(+) [RHEA:49576]
Member: cyclic pyranopterin monophosphate synthase (EC 4.6.1.17). Genes: moaC (FYJ51_03850, A0A7X2NR26)
  (8S)-3',8-cyclo-7,8-dihydroguanosine 5'-triphosphate = cyclic pyranopterin phosphate + diphosphate [RHEA:49580]

Pathway: molybdopterin biosynthesis (cofactor biosynthesis) in Stecheria intestinalis.
